Homologous recombination - Naumovozyma dairenensis
KEGG pathway ndi03440
Organism: Naumovozyma dairenensis (Eukaryotes > Fungi > Ascomycetes > Saccharomycetes)
Genes are placed on KEGG's reference pathway by orthology. The organism may not use every step.
Class: Genetic Information Processing > Replication and repair

Homologous recombination (HR) is essential for the accurate repair of DNA double-strand breaks (DSBs), potentially lethal lesions. HR takes place in the late S-G2 phase of the cell cycle and involves the generation of a single-stranded region of DNA, followed by strand invasion, formation of a Holliday junction, DNA synthesis using the intact strand as a template, branch migration and resolution. It is investigated that RecA/Rad51 family proteins play a central role. The breast cancer susceptibility protein Brca2 and the RecQ helicase BLM (Bloom syndrome mutated) are tumor suppressors that maintain genome integrity, at least in part, through HR.

Interactions and regulation (reference wiring, genes placed by orthology)
  NDAI0F04000 binds NDAI0K00980.

Genes
  NDAI0F04000 (NDAI_0F04000): hypothetical protein [K10866; EC 3.6.-.-]
  NDAI0K00980 (NDAI_0K00980): hypothetical protein [K10865]
  NDAI0B05680 (NDAI_0B05680): hypothetical protein [K10868]
  NDAI0E04020 (NDAI_0E04020): hypothetical protein [K04728; EC 2.7.11.1]
  NDAI0B05610 (NDAI_0B05610): hypothetical protein [K10881]
  NDAI0A03620 (NDAI_0A03620): hypothetical protein [K10957]
  NDAI0A06550 (NDAI_0A06550): hypothetical protein [K10958]
  NDAI0J01860 (NDAI_0J01860): hypothetical protein [K07466]
  NDAI0G03880 (NDAI_0G03880): hypothetical protein [K10739]
  NDAI0A01680 (NDAI_0A01680): hypothetical protein [K04482]
  NDAI0C00800 (NDAI_0C00800): hypothetical protein [K10873]
  NDAI0D04410 (NDAI_0D04410): hypothetical protein [K10959]
  NDAI0K02510 (NDAI_0K02510): hypothetical protein [K10875; EC 5.6.2.-]
  NDAI0A07510 (NDAI_0A07510): hypothetical protein [K10877; EC 5.6.2.-]
  NDAI0B03180 (NDAI_0B03180): hypothetical protein [K02327; EC 2.7.7.7]
  NDAI0C02800 (NDAI_0C02800): hypothetical protein [K02328]
  NDAI0G04780 (NDAI_0G04780): hypothetical protein [K03504]
  NDAI0I00750 (NDAI_0I00750): hypothetical protein [K10901; EC 5.6.2.4]
  NDAI0G02110 (NDAI_0G02110): hypothetical protein [K03165; EC 5.6.2.1]
  NDAI0A04370 (NDAI_0A04370): hypothetical protein [K08991; EC 3.1.22.-]
  NDAI0A07800 (NDAI_0A07800): hypothetical protein [K10882; EC 3.1.22.-]
